Organism: Caenispirillum bisanense. Proteins placed by automatic annotation (unreviewed entries).

Member: glucose-1-phosphate adenylyltransferase (EC 2.7.7.27). Genes: glgC (SAMN05421508_101312, A0A286G2L5), glgC (SAMN05421508_10475, A0A286GGK1)
  alpha-D-glucose 1-phosphate + ATP + H(+) = ADP-alpha-D-glucose + diphosphate [RHEA:12120]
Member: starch synthase (EC 2.4.1.21). Genes: glgA (SAMN05421508_101311, A0A286G3C4)
  [(1->4)-alpha-D-glucosyl](n) + ADP-alpha-D-glucose = [(1->4)-alpha-D-glucosyl](n+1) + ADP + H(+) [RHEA:18189]
Other members. Genes: glgB (SAMN05421508_101774, A0A286G646)

Pathway: glycogen biosynthesis (glycan biosynthesis) in Caenispirillum bisanense.
